Guanine degradation in Phytophthora palmivora

Class: Purine metabolism. Proteins placed by automatic annotation (unreviewed entries).

Sub-pathway: xanthine from guanine
Step 1 of 1: guanine deaminase (EC 3.5.4.3). Genes: PHPALM_4491 (A0A2P4YJQ0)
  guanine + H2O + H(+) = xanthine + NH4(+) [RHEA:14665]
